MapMan bin: Nucleotide metabolism
Species: Chenopodium quinoa
Database: MapMan bin assignment (PLAZA 5.0)
Identifier: 6
Child terms with annotated genes: Nucleotide metabolism > purines (105); Nucleotide metabolism > pyrimidines (52); Nucleotide metabolism > deoxynucleotides (46)

Nucleotide metabolism > purines (105):
- LOC110706659 (phosphoribosylaminoimidazole-succinocarboxamide synthase, chloroplastic-like)
- LOC110689320 (ureidoglycolate hydrolase-like)
- AUR62012674
- AUR62040517
- LOC110683365 (phosphoribosylamine--glycine ligase-like)
- AUR62026277
- LOC110726820 (adenine/guanine permease AZG2-like)
- AUR62041749
- LOC110720438 (uric acid degradation bifunctional protein TTL-like)
- AUR62033001
- AUR62030040
- LOC110681835 (adenine/guanine permease AZG1-like)
- AUR62011265
- LOC110704175 (hypoxanthine-guanine phosphoribosyltransferase-like)
- AUR62025734
- LOC110737049 (guanine deaminase-like)
- LOC110712887 (phosphoribosylaminoimidazole carboxylase, chloroplastic-like)
- AUR62021175
- LOC110683714 (amidophosphoribosyltransferase, chloroplastic-like)
- LOC110717654 (ureidoglycolate hydrolase-like)
- LOC110721609 (uric acid degradation bifunctional protein TTL-like)
- AUR62014689
- AUR62007167
- AUR62031533
- LOC110687891 (adenine/guanine permease AZG2-like)
- LOC110706239 (adenosine kinase 2-like)
- AUR62041441
- AUR62015011
- AUR62018839
- LOC110723244 (uricase-2 isozyme 2-like)
- AUR62022320
- LOC110707253 (guanylate kinase 2-like)
- AUR62023137
- LOC110710148 (amidophosphoribosyltransferase, chloroplastic-like)
- AUR62028770
- AUR62039942
- LOC110733927 (AMP deaminase-like)
- AUR62025914
- LOC110705427 (probable ADP,ATP carrier protein At5g56450)
- AUR62028562
- AUR62043763
- LOC110736203 (xanthine dehydrogenase 1-like)
- AUR62009268
- AUR62019284
- AUR62041614
- AUR62039127
- AUR62034169
- LOC110707243 (adenylosuccinate synthetase 2, chloroplastic-like)
- LOC110693605 (allantoinase-like)
- LOC110724435 (5'-nucleotidase domain-containing protein 4-like)
- LOC110705746 (GMP synthase [glutamine-hydrolyzing]-like)
- LOC110687599 (adenine/guanine permease AZG2-like)
- AUR62004586
- LOC110734420 (inosine-5'-monophosphate dehydrogenase 1-like)
- AUR62007486
- AUR62009267
- AUR62002624
- AUR62032176
- AUR62038796
- LOC110697828 (probable phosphoribosylformylglycinamidine synthase, chloroplastic/mitochondrial)
- LOC110740009 (phosphoribosylformylglycinamidine cyclo-ligase, chloroplastic-like)
- LOC110688218 (probable apyrase 6)
- LOC110737306 (probable ADP,ATP carrier protein At5g56450)
- LOC110706075 (probable adenylate kinase 6, chloroplastic)
- AUR62041780
- LOC110684002 (phosphoribosylglycinamide formyltransferase, chloroplastic-like)
- LOC110687782 (adenylosuccinate lyase-like)
- LOC110712568 (probable apyrase 6)
- AUR62029641
- AUR62012510
- AUR62038797
- AUR62026618
- AUR62005030
- LOC110726097 (inosine-5'-monophosphate dehydrogenase 2-like)
- LOC110706896 (allantoinase-like)
- LOC110703729 (allantoate deiminase 2-like)
- AUR62021982
- AUR62024414
- AUR62030481
- AUR62034770
- AUR62042439
- AUR62040483
- LOC110682811 (bifunctional purine biosynthesis protein PurH-like)
- LOC110703426 (adenylosuccinate lyase-like)
- AUR62020177
- AUR62023533
- LOC110709704 (phosphoribosylaminoimidazole-succinocarboxamide synthase, chloroplastic-like)
- AUR62043706
- LOC110717558 (probable phosphoribosylformylglycinamidine synthase, chloroplastic/mitochondrial)
- LOC110712921 (uncharacterized LOC110712921)
- AUR62012507
- LOC110688355 (phosphoribosylamine--glycine ligase-like)
- AUR62004995
- AUR62012411
- LOC110713565 (AMP deaminase-like)
- AUR62000972
- AUR62010120
- LOC110706353 (probable uridine nucleosidase 2)
- LOC110712916 (probable uridine nucleosidase 2)
- AUR62019282
- AUR62037435
- LOC110729333 (uridine nucleosidase 1-like)
- AUR62004994
- AUR62027480
- LOC110733269 (uncharacterized LOC110733269)

Nucleotide metabolism > pyrimidines (52):
AUR62009364, AUR62010627, AUR62011353, AUR62011840, AUR62015837, AUR62016179, AUR62016709, AUR62017160, AUR62018230, AUR62019173, AUR62022382, AUR62023045, AUR62024621, AUR62026849, AUR62030167, AUR62032341, AUR62034160, AUR62034314, AUR62036359, AUR62039839, AUR62041617, LOC110682221, LOC110685368, LOC110685382, LOC110692966,
LOC110698132, LOC110700985, LOC110702481, LOC110705267, LOC110706070, LOC110712924, LOC110713923, LOC110714100, LOC110714267, LOC110716288, LOC110716832, LOC110717364, LOC110720919, LOC110724563, LOC110725348, LOC110727490, LOC110730754, LOC110733081, LOC110733828, LOC110734206, LOC110734268, LOC110736274, LOC110736310, LOC110737986, LOC110738156,
LOC110738994, LOC110740078

Nucleotide metabolism > deoxynucleotides (46):
AUR62001287, AUR62003275, AUR62007424, AUR62007665, AUR62010846, AUR62012113, AUR62012819, AUR62012870, AUR62014147, AUR62015071, AUR62017829, AUR62017944, AUR62019845, AUR62020308, AUR62021835, AUR62022230, AUR62025775, AUR62025833, AUR62029612, AUR62030054, AUR62033715, AUR62034396, AUR62034825, AUR62036945, AUR62040396,
AUR62040722, AUR62041023, AUR62042316, AUR62042988, AUR62043688, LOC110681929, LOC110682052, LOC110692795, LOC110694151, LOC110698439, LOC110701904, LOC110702020, LOC110705118, LOC110708579, LOC110714621, LOC110717748, LOC110720496, LOC110721543, LOC110721544, LOC110725210, LOC110726803
